MapMan bin: External stimuli response > symbiont > symbiosis signalling pathway > transcription factor (NIN)
Species: Oryza sativa ssp. indica
Database: MapMan bin assignment (PLAZA 5.0)
Identifier: 26.10.1.8
Parent bin: External stimuli response > symbiont > symbiosis signalling pathway

Genes assigned to this bin (5):
OsR498G0100502100.01 OsR498G0305173400.01 OsR498G0408827100.01 OsR498G0917916500.01 OsR498G1119755000.01
